Protein biosynthesis > ribosome biogenesis > small ribosomal subunit (SSU) > SSU processome > pre-40S ribosomal subunit nuclear export > export factor (Ltv1)
Quercus lobata, MapMan bin assignment (PLAZA 5.0)

Identifier: 17.1.3.2.2.1
Parent bin: Protein biosynthesis > ribosome biogenesis > small ribosomal subunit (SSU) > SSU processome > pre-40S ribosomal subunit nuclear export

Genes assigned to this bin (2):
- QL02p010726
- QL02p010735
